Coenzyme metabolism > iron-sulfur cluster assembly machinery > cytosolic CIA system > assembly phase > electron donor complex > component TAH18
Dioscorea dumetorum, MapMan bin assignment (PLAZA 5.0)

Identifier: 7.11.3.1.1.2
Parent bin: Coenzyme metabolism > iron-sulfur cluster assembly machinery > cytosolic CIA system > assembly phase > electron donor complex

Genes assigned to this bin (1):
- DDU521G0346
